# Tp_un0053_001 targets

Organism: Thellungiella parvula
Source: PlantRegMap
Method: promoter motif matches that lie in conserved elements or pass the FunTFBS conservation filter

Targets with a functional binding site (FunTFBS) (2):
Tp6g31310, Tp1g09750

Targets with a motif in a conserved element (119):
Tp1g00210 Tp1g00500 Tp1g10500 Tp1g12220 Tp1g16600 Tp1g17700 Tp1g20040 Tp1g21020 Tp1g21370 Tp1g21380 Tp1g22330 Tp1g26990 Tp1g27040 Tp1g38840 Tp2g03490 Tp2g03500 Tp2g03890 Tp2g11700 Tp2g12010 Tp2g13130 Tp2g19140 Tp2g19930 Tp2g21830 Tp2g23970 Tp2g24970
Tp2g26330 Tp2g27600 Tp2g27710 Tp2g28800 Tp3g03440 Tp3g03710 Tp3g04580 Tp3g05680 Tp3g06480 Tp3g06490 Tp3g07750 Tp3g10060 Tp3g11430 Tp3g13290 Tp3g13430 Tp3g15640 Tp3g16480 Tp3g17290 Tp3g18560 Tp3g20510 Tp3g23130 Tp4g05420 Tp4g11420 Tp4g13350 Tp4g18420
Tp4g20300 Tp4g21270 Tp4g22110 Tp4g24890 Tp4g24900 Tp4g25300 Tp4g25310 Tp4g25750 Tp4g26120 Tp4g26130 Tp4g27030 Tp4g29020 Tp4g29840 Tp5g04260 Tp5g04270 Tp5g05300 Tp5g05310 Tp5g07280 Tp5g07370 Tp5g10060 Tp5g10640 Tp5g11590 Tp5g23850 Tp5g27470 Tp5g27580
Tp5g29890 Tp5g31170 Tp5g33740 Tp5g34770 Tp5g36040 Tp6g01350 Tp6g01650 Tp6g03150 Tp6g03160 Tp6g11980 Tp6g13090 Tp6g13730 Tp6g17150 Tp6g17400 Tp6g18890 Tp6g23300 Tp6g24200 Tp6g25060 Tp6g26140 Tp6g29450 Tp6g31440 Tp6g37170 Tp6g37210 Tp6g37830 Tp6g39450
Tp6g41030 Tp7g01070 Tp7g10090 Tp7g10120 Tp7g11130 Tp7g11500 Tp7g16870 Tp7g18480 Tp7g18490 Tp7g20380 Tp7g24640 Tp7g26170 Tp7g26920 Tp7g31350 Tp7g31360 Tp7g33480 Tp7g35450 Tp7g35510 Tp7g37550
